A KEGG organism pathway
Organism: Pseudodesulfovibrio nedwellii (Prokaryotes > Bacteria > Thermodesulfobacteriota > Pseudodesulfovibrio)
Derived from the reference map by orthology, which does not show that the pathway is active here.

## Genes
* SYK_09090: transporter [K12340]
* gspD (SYK_28140): type II secretion system protein GspD [K02453]
* gspG (SYK_28100): type II secretion system protein GspG [K02456]
* SYK_28110: hypothetical protein [K02457]
* SYK_28040: hypothetical protein [K02458]
* SYK_28060: hypothetical protein [K02460]
* gspE (SYK_28150): type II secretion system protein GspE [K02454; EC 7.4.2.8]
* secD (SYK_05900): protein translocase subunit SecD [K03072]
* secF (SYK_05890): protein-export membrane protein SecF [K03074]
* secE (SYK_33880): protein translocase subunit SecE [K03073]
* secG (SYK_05410): preprotein translocase subunit SecG [K03075]
* secY (SYK_34200): protein translocase subunit SecY [K03076]
* yajC (SYK_05910): preprotein translocase subunit YajC [K03210]
* yidC (SYK_32440): membrane protein insertase YidC [K03217]
* secA (SYK_19200): protein translocase subunit SecA [K03070; EC 7.4.2.8]
* ftsY (SYK_03250): signal recognition particle receptor FtsY [K03110]
* ffh (SYK_19380): signal recognition particle protein [K03106; EC 3.6.5.4]
* tatA (SYK_03950): Sec-independent protein translocase protein TatA [K03116]
* SYK_33200: hypothetical protein [K03117]
* SYK_33210: hypothetical protein [K03118]

The pathway described above: Bacterial secretion system - Pseudodesulfovibrio nedwellii
KEGG pathway pnw03070
Class: Environmental Information Processing > Membrane transport
